# Multi-process regulation > G-protein-dependent signalling > heterotrimeric G-protein complex > component beta

Organism: Setaria italica
Source: MapMan bin assignment (PLAZA 5.0)

Genes assigned to this bin (1):
- Seita.9G145400

Identifier: 27.9.2.3
Parent bin: Multi-process regulation > G-protein-dependent signalling > heterotrimeric G-protein complex
